3-deoxy-D-manno-octulosonate biosynthesis in Kangiella spongicola

Class: Carbohydrate biosynthesis. Proteins placed by automatic annotation (unreviewed entries).

Sub-pathway: 3-deoxy-D-manno-octulosonate from D-ribulose 5-phosphate
Step 2 of 3: 3-deoxy-8-phosphooctulonate synthase (EC 2.5.1.55). Genes: kdsA (DL796_06535, A0A318D1J4)
  D-arabinose 5-phosphate + phosphoenolpyruvate + H2O = 3-deoxy-alpha-D-manno-2-octulosonate-8-phosphate + phosphate [RHEA:14053]
